Thymidylate biosynthesis in Denitrificimonas caeni CE14

Genome GCF_027498055.1 (Gammaproteobacteria); 5 of 7 orthologous groups present.

- NrdD, Anaerobic ribonucleoside-triphosphate reductase (COG1328; EC 1.1.98.6): O6P33_RS10645 (WP_269817755.1, 674 aa)
- Dcd, dCTP deaminase (COG0717; EC 3.5.4.13): O6P33_RS05505 (WP_269819204.1, 188 aa)
- Dut, dUTP pyrophosphatase (dUTPase) (COG0756; EC 3.6.1.23): O6P33_RS01095 (WP_269818416.1, 151 aa)
- ThyA, Thymidylate synthase (COG0207; EC 2.1.1.45): O6P33_RS03120 (WP_269818791.1, 264 aa)
- Tmk, Thymidylate kinase (COG0125; EC 2.7.4.9): O6P33_RS05070 (WP_269819130.1, 211 aa)
Not found in this genome: Dut2 (COG4508), ThyX (COG1351)
